Myo-inositol biosynthesis in Schizopora paradoxa

Class: Polyol metabolism. Proteins placed by automatic annotation (unreviewed entries).

Sub-pathway: myo-inositol from D-glucose 6-phosphate
Step 1 of 2: inositol-3-phosphate synthase (EC 5.5.1.4). Genes: SCHPADRAFT_829325 (A0A0H2RKS5)
  D-glucose 6-phosphate = 1D-myo-inositol 3-phosphate [RHEA:10716]
Step 2 of 2: inositol-phosphate phosphatase (EC 3.1.3.25). Genes: SCHPADRAFT_842332 (A0A0H2S747)
  a myo-inositol phosphate + H2O = myo-inositol + phosphate [RHEA:24056]
